MapMan bin: Multi-process regulation > TOR (Target Of Rapamycin) signalling > TOR kinase substrates
Species: Phyllostachys edulis
Database: MapMan bin assignment (PLAZA 5.0)
Identifier: 27.10.2
Parent bin: Multi-process regulation > TOR (Target Of Rapamycin) signalling
Child terms with annotated genes: Multi-process regulation > TOR (Target Of Rapamycin) signalling > TOR kinase substrates > TOR-dependent ribosomal protein S6 kinase (S6K) (4); Multi-process regulation > TOR (Target Of Rapamycin) signalling > TOR kinase substrates > S6K-dependent protein translation regulator (MRF) (6)

Multi-process regulation > TOR (Target Of Rapamycin) signalling > TOR kinase substrates > TOR-dependent ribosomal protein S6 kinase (S6K) (4):
PH02Gene27612, PH02Gene43893, PH02Gene17983, PH02Gene50721

Multi-process regulation > TOR (Target Of Rapamycin) signalling > TOR kinase substrates > S6K-dependent protein translation regulator (MRF) (6):
PH02Gene03255, PH02Gene11314, PH02Gene11754, PH02Gene12321, PH02Gene16145, PH02Gene26589
